Target: ARPC3
Organism: Homo sapiens
Evidence: text mining, prediction, high-throughput screens or automatic expansion of pathway diagrams; not curated as such by hand
Identifier: O15145
Protein name: Actin-related protein 2/3 complex subunit 3

Text-mined or predicted regulation:
Transcription factors without a cited paper, each regulates transcription of ARPC3: CTCF, EGR1 [ENCODE-proximal, PAZAR, DoRothEA confidence D]; ELF1, RAD21 [ENCODE-proximal]; ETS1 [JASPAR, PAZAR, DoRothEA confidence C]; FOXP1, MITF [PAZAR, DoRothEA confidence D]; SPI1 [ARACNe-GTEx, ENCODE-proximal, PAZAR, DoRothEA confidence D]; STAT1, VDR [ARACNe-GTEx, PAZAR, DoRothEA confidence D]